Menaquinone biosynthesis in Hoeflea phototrophica DFL-43

Class: Quinol/quinone metabolism. Proteins placed by automatic annotation (unreviewed entries).

Sub-pathway: menaquinol from 1,4-dihydroxy-2-naphthoate
Step 2 of 2: demethylmenaquinone methyltransferase (EC 2.1.1.163); 2-methoxy-6-polyprenyl-1,4-benzoquinol methylase (EC 2.1.1.201). Genes: ubiE (HPDFL43_20217, A9CWR1)
  a 2-demethylmenaquinol + S-adenosyl-L-methionine = a menaquinol + S-adenosyl-L-homocysteine + H(+) [RHEA:42640]
  a 2-methoxy-6-(all-trans-polyprenyl)benzene-1,4-diol + S-adenosyl-L-methionine = a 5-methoxy-2-methyl-3-(all-trans-polyprenyl)benzene-1,4-diol + S-adenosyl-L-homocysteine + H(+) [RHEA:28286]
